Carbohydrate-active enzymes of one genome, by CAZy family (locus or protein name [GenBank protein]).
Glycoside Hydrolases (GH) in 4 proteins; GlycosylTransferases (GT) in 8 proteins; Carbohydrate Esterases (CE) in 1 proteins; Carbohydrate-Binding Modules (CBM) in 3 proteins

GH77 (1): G9768_00450 [ADH17778.1]
GH171 (1): G9768_03175 [ADH18314.1]
GT5 (1): G9768_04230 (GlgA) [ADH18523.1]
GT19 (1): G9768_02120 (LpxB) [ADH18106.1]
GT28 (1): G9768_04035 (MurG) [ADH18484.1]
GT30 (1): G9768_01070 [ADH17897.1]
GT35 (1): G9768_01275 [ADH17938.1]
GT44 (1): G9768_00850 (probable fragment) [ADH17853.1]
GT119 (2): G9768_04030 [ADH18483.1]; G9768_03845 [ADH18446.1]
CE11 (1): G9768_02795 (LpxC) [ADH18240.1]
CBM48+GH13 (2): G9768_00225 [ADH17733.1]; G9768_04615 [ADH18599.1]
CBM50 (1): G9768_03155 [ADH18310.1]

The entry described above is Chlamydia trachomatis G/9768.